# Pantothenate and CoA biosynthesis - Australozyma saopauloensis
KEGG pathway asau00770
Organism: Australozyma saopauloensis (Eukaryotes > Fungi > Ascomycetes > Pichiomycetes)
The steps and any description are KEGG's general ones. This genome's genes are matched to them by orthology.
Class: Metabolism > Metabolism of cofactors and vitamins

[Coenzyme A biosynthesis, pantothenate => CoA (module M00120, complete in this genome)]
1. Pantothenate => D-4'-Phosphopantothenate. ATP + Pantothenate <=> ADP + D-4'-Phosphopantothenate (R03018, EC 2.7.1.33). Catalysed by type II pantothenate kinase: PUMCH_003874 (88174937).
2. D-4'-Phosphopantothenate => (R)-4'-Phosphopantothenoyl-L-cysteine. ATP + D-4'-Phosphopantothenate + L-Cysteine <=> AMP + Diphosphate + (R)-4'-Phosphopantothenoyl-L-cysteine (R04230, EC 6.3.2.51). Catalysed by phosphopantothenate---cysteine ligase (ATP): PUMCH_000696 (88171764).
3. (R)-4'-Phosphopantothenoyl-L-cysteine => Pantetheine 4'-phosphate. (R)-4'-Phosphopantothenoyl-L-cysteine <=> Pantetheine 4'-phosphate + CO2 (R03269, EC 4.1.1.36). Catalysed by phosphopantothenoylcysteine decarboxylase: PUMCH_001359 (88172424).
4. Pantetheine 4'-phosphate <=> Dephospho-CoA. ATP + Pantetheine 4'-phosphate <=> Diphosphate + Dephospho-CoA (R03035, EC 2.7.7.3). Catalysed by pantetheine-phosphate adenylyltransferase: PUMCH_001436 (88172501).
5. Dephospho-CoA => CoA. ATP + Dephospho-CoA <=> ADP + CoA (R00130, EC 2.7.1.24). Catalysed by dephospho-CoA kinase: PUMCH_001404 (88172469).

[Pantothenate biosynthesis, 2-oxoisovalerate/spermine => pantothenate (module M00913, complete in this genome)]
1. 3-Methyl-2-oxobutanoic acid => 2-Dehydropantoate. 5,10-Methylenetetrahydrofolate + 3-Methyl-2-oxobutanoic acid + H2O <=> Tetrahydrofolate + 2-Dehydropantoate (R01226, EC 2.1.2.11). Catalysed by 3-methyl-2-oxobutanoate hydroxymethyltransferase: PUMCH_000025 (88171094).
2. 2-Dehydropantoate <=> (R)-Pantoate. (R)-Pantoate + NADP+ <=> 2-Dehydropantoate + NADPH + H+ (R02472, EC 1.1.1.169). Catalysed by 2-dehydropantoate 2-reductase: PUMCH_001403 (88172468).
3. New starting compound: Spermine => 3-Aminopropanal. Spermine + Oxygen + H2O <=> Spermidine + 3-Aminopropanal + Hydrogen peroxide (R09076, EC 1.5.3.17). Catalysed by polyamine oxidase: CBP1 (88172806), PUMCH_003136 (88174200).
4. 3-Aminopropanal => beta-Alanine. 3-Aminopropanal + NAD+ + H2O <=> beta-Alanine + NADH + H+ (R00904, EC 1.2.1.3). Catalysed by aldehyde dehydrogenase (NAD+): PUMCH_000497 (88171566), ALD5 (88175405), PUMCH_005058 (88176117).
5. (R)-Pantoate + beta-Alanine => Pantothenate. ATP + (R)-Pantoate + beta-Alanine <=> AMP + Diphosphate + Pantothenate (R02473, EC 6.3.2.1). Catalysed by pantoate--beta-alanine ligase: PAN6 (88174078).

[Further reactions]
  L-Valine <=> 3-Methyl-2-oxobutanoic acid. L-Valine + 2-Oxoglutarate <=> 3-Methyl-2-oxobutanoic acid + L-Glutamate (R01214, EC 2.6.1.42). Catalysed by branched-chain amino acid aminotransferase: BAT21 (88173793).
  CoA + Apo-[acyl-carrier protein] => Acyl-carrier protein + Adenosine 3',5'-bisphosphate. CoA + Apo-[acyl-carrier protein] <=> Adenosine 3',5'-bisphosphate + Acyl-carrier protein (R01625, EC 2.7.8.7, 2.7.8.-). Catalysed by holo-[acyl-carrier protein] synthase: PPT2 (88173237); 4'-phosphopantetheinyl transferase: LYS5 (88176119).
  Pyruvate => (S)-2-Acetolactate. (S)-2-Acetolactate + CO2 <=> 2 Pyruvate (R00226, EC 2.2.1.6). Catalysed by acetolactate synthase I/II/III large subunit: ILV2 (88175336); acetolactate synthase I/III small subunit: ILV6 (88172717).
  (S)-2-Acetolactate => (R)-2,3-Dihydroxy-3-methylbutanoate. (R)-2,3-Dihydroxy-3-methylbutanoate + NADP+ <=> (S)-2-Acetolactate + NADPH + H+ (R04439, EC 1.1.1.86). Catalysed by ketol-acid reductoisomerase: ILV5 (88172239).
  (R)-2,3-Dihydroxy-3-methylbutanoate => 3-Methyl-2-oxobutanoic acid. (R)-2,3-Dihydroxy-3-methylbutanoate <=> 3-Methyl-2-oxobutanoic acid + H2O (R04441, EC 4.2.1.9). Catalysed by dihydroxy-acid dehydratase: ILV3 (88171987).
  Pantetheine => Pantetheine 4'-phosphate. ATP + Pantetheine <=> ADP + Pantetheine 4'-phosphate (R02971, EC 2.7.1.33). Catalysed by type II pantothenate kinase: PUMCH_003874.
  N-((R)-Pantothenoyl)-L-cysteine => (R)-4'-Phosphopantothenoyl-L-cysteine. ATP + N-((R)-Pantothenoyl)-L-cysteine <=> ADP + (R)-4'-Phosphopantothenoyl-L-cysteine (R04391, EC 2.7.1.33). Catalysed by type II pantothenate kinase: PUMCH_003874.

[Modules complete in this genome]
  Valine/isoleucine biosynthesis, pyruvate => valine / 2-oxobutanoate => isoleucine (M00019)
  Coenzyme A biosynthesis, pantothenate => CoA (M00120)
  Pantothenate biosynthesis, 2-oxoisovalerate/spermine => pantothenate (M00913)
